One subsystem of AGORA2 Parascardovia denticolens F0305, a genome-scale metabolic model of Parascardovia denticolens F0305, version 2.01: 4 reactions and 3 genes.
Reactions are grouped by the subsystem they have in other AGORA2 strains.

1. Adenine Phosphoribosyltransferase, EC 2.4.2.7, 2.4.2.8
   Adenine + 5-Phospho-alpha-D-ribose 1-diphosphate => AMP + Diphosphate  (cytoplasm)
   Genes: HMPREF9017_RS04185

2. Guanine Phosphoribosyltransferase, EC 2.4.2.22, 2.4.2.7, 2.4.2.8
   Guanine + 5-Phospho-alpha-D-ribose 1-diphosphate => GMP + Diphosphate  (cytoplasm)
   Genes: HMPREF9017_RS02570

3. Hypoxanthine Phosphoribosyltransferase (Hypoxanthine), EC 2.4.2.8
   Hypoxanthine + 5-Phospho-alpha-D-ribose 1-diphosphate => IMP + Diphosphate  (cytoplasm)
   Genes: HMPREF9017_RS02570

4. uracil phosphoribosyltransferase, EC 2.4.2.9
   5-Phospho-alpha-D-ribose 1-diphosphate + uracil => Diphosphate + UMP  (cytoplasm)
   Genes: HMPREF9017_RS00105 and unknown gene

Genes: HMPREF9017_RS04185, HMPREF9017_RS02570, HMPREF9017_RS00105

Subsystem: Nucleotide salvage pathway